Organism: Spirodela polyrhiza
Source: MapMan bin assignment (MapMan store resource 545)

Genes assigned to this bin (1):
- spipo4g0051300

MapMan bin: Cytoskeleton organisation > microfilament network > actin polymerisation > Arp2/3 actin polymerization initiation complex > component ArpC4
Identifier: 20.2.2.1.6
Parent bin: Cytoskeleton organisation > microfilament network > actin polymerisation > Arp2/3 actin polymerization initiation complex
